Gut microbiome atlas model msp_0260, a genome-scale metabolic model of Prevotella lascolaii (metagenomic species pangenome msp_0260): subsystems with one or two reactions
The model file names no subsystems; reactions are grouped by the subsystem or pathway that their identifiers have in BiGG, VMH, KEGG or MetaCyc, so a group may be only a fragment of its pathway.

(aminomethyl)phosphonate degradation
1. Pyrophosphate phosphohydrolase (rxn00001), EC 3.6.1.1
   H2O + PPi -> 2 Phosphate + 2 H+  (cytosol)

pyruvate fermentation to acetate and lactate I
1. pyruvate:NAD+ 2-oxidoreductase (CoA-acetylating) (rxn00154), EC 1.2.4.1, 1.8.1.4, 2.3.1.12, 1.2.1.51
   NAD + CoA + Pyruvate -> NADH + CO2 + Acetyl-CoA  (cytosol)

superoxide radicals degradation
1. Superoxide:superoxide oxidoreductase (rxn00206), EC 1.15.1.1
   2 O2- -> O2 + H2O2  (cytosol)

glucose and glucose-1-phosphate degradation
1. D-Glucose-1-phosphate phosphohydrolase (rxn00221), EC 3.1.3.10
   H2O + Glucose-1-phosphate -> Phosphate + D-Glucose + H+  (cytosol)

Synthesis and degradation of ketone bodies
1. (S)-3-Hydroxy-3-methylglutaryl-CoA acetoacetate-lyase (rxn00991), EC 4.1.3.4
   HMG-CoA <-> Acetyl-CoA + Acetoacetate  (cytosol)
2. Succinyl-CoA:3-oxo-acid CoA-transferase (rxn00290), EC 2.8.3.5
   Succinyl-CoA + Acetoacetate <-> Succinate + Acetoacetyl-CoA  (cytosol)

superpathway of chorismate metabolism
1. GTP 7,8-8,9-dihydrolase (rxn00299), EC 3.5.4.16
   H2O + GTP -> Formate + H+ + 7,8-Dihydroneopterin 3'-triphosphate  (cytosol)

S-methyl-5-thio-alpha-D-ribose 1-phosphate degradation II
1. O-Acetyl-L-homoserine acetate-lyase (adding methanethiol) (rxn00453), EC 2.5.1.49, 4.2.99.10
   MTTL + O-Acetyl-L-homoserine -> Acetate + L-Methionine + H+  (cytosol)

sorbitol biosynthesis II
1. D-Glucose:D-fructose oxidoreductase (rxn00633), EC 1.1.99.28
   D-Glucose + D-Fructose -> Gluconolactone + Sorbitol  (cytosol)

beta-alanine biosynthesis II
1. Propanoate:CoA ligase (AMP-forming) (rxn00674), EC 6.2.1.17, 6.2.1.1
   ATP + CoA + H+ + Propionate -> PPi + AMP + Propionyl-CoA  (cytosol)

glycerol degradation V
1. Phosphoenolpyruvate:glycerone phosphotransferase (rxn00745), EC 2.7.1.121
   Phosphoenolpyruvate + Glycerone -> Pyruvate + Glycerone-phosphate  (cytosol)

choline-O-sulfate degradation
1. Choline sulfate sulfohydrolase (rxn00756), EC 3.1.6.6
   H2O + Choline sulfate -> Sulfate + H+ + Choline  (cytosol)

Carbon fixation in photosynthetic organisms
1. D-Fructose 6-phosphate:D-glyceraldehyde-3-phosphate glycolaldehyde (rxn00785), EC 2.2.1.1
   D-fructose-6-phosphate + Glyceraldehyde3-phosphate <-> D-Xylulose5-phosphate + D-Erythrose4-phosphate  (cytosol)
2. Sedoheptulose 1,7-bisphosphate D-glyceraldehyde-3-phosphate-lyase (rxn01334), EC 4.1.2.13
   Sedoheptulose 1,7-bisphosphate <-> Glycerone-phosphate + D-Erythrose4-phosphate  (cytosol)

succinoglycan biosynthesis
1. UDP galactose:undecaprenyl-phosphate galactose phosphotransferase (rxn01119), EC 2.7.8.6
   UDP-galactose + Undecaprenylphosphate <-> UMP + alpha-D-Galactosyl-diphosphoundecaprenol  (cytosol)

L-idonate degradation
1. D-Gluconate:NAD+ 5-oxidoreductase (rxn01276), EC 1.1.1.69
   NADH + H+ + 5-Dehydrogluconate -> NAD + GLCN  (cytosol)
2. D-Gluconate:NADP+ 5-oxidoreductase (rxn01278), EC 1.1.1.69
   NADPH + H+ + 5-Dehydrogluconate -> NADP + GLCN  (cytosol)

sedoheptulose bisphosphate bypass
1. ATP:Sedoheptulose 7-phosphate 1-phosphotransferase (rxn01343), EC 2.7.1.11
   ATP + Sedoheptulose7-phosphate -> ADP + Sedoheptulose 1,7-bisphosphate  (cytosol)

L-lysine biosynthesis I
1. L-Aspartate-4-semialdehyde hydro-lyase (adding pyruvate and (rxn01644), EC 4.2.1.52
   Pyruvate + L-Aspartate4-semialdehyde -> 2 H2O + H+ + Dihydrodipicolinate  (cytosol)

D-Arginine and D-ornithine metabolism
1. D-Ornithine 4,5-aminomutase (rxn01780), EC 5.4.3.5
   D-Ornithine <-> 2,4-Diaminopentanoate  (cytosol)
2. D-threo-2,4-diaminopentanoate:NADP+ oxidoreductase(phosphorylating) (rxn02931), EC 1.2.1.12, 1.4.1.12
   H2O + NADP + 2,4-Diaminopentanoate <-> NADPH + NH3 + H+ + 2-Amino-4-oxopentanoate  (cytosol)

Penicillin and cephalosporin biosynthesis
1. Cephalosporin-C acetylhdrolase (rxn02196), EC 3.1.1.41
   H2O + Cephalosporin C -> Acetate + H+ + Deacetylcephalosporin C  (cytosol)
2. Penicillin hydrolase (rxn07099), EC 3.5.2.6
   H2O + Penam -> H+ + Penicilloic acid  (cytosol)

Lysine degradation
1. 5,10-Methylenetetrahydrofolate:glycine hydroxymethyltransferase (rxn02351), EC 2.1.2.1, 4.1.2.-
   Glycine + 4-Trimethylammoniobutanal <-> 3-Hydroxy-N6,N6,N6-trimethyl-L-lysine  (cytosol)

superpathway of seleno-compound metabolism
1. O3-Acetyl-L-serine acetate-lyase (adding hydrogen sulfide) (rxn02571), EC 2.5.1.47
   O-Acetyl-L-serine + Selenide <-> Acetate + H+ + Selenocysteine  (cytosol)

enterobacterial common antigen biosynthesis
1. dTDP-4-amino-4,6-dideoxy-D-galactose:2-oxoglutarate aminotransferase (rxn03066), EC 2.6.1.59, 2.6.1.33
   2-Oxoglutarate + dTDP-4-amino-4,6-dideoxy-D-galactose -> L-Glutamate + dTDP-4-oxo-6-deoxy-D-glucose  (cytosol)
2. UDP-N-acetylglucosamine:undecaprenylphosphate N-acetylglucosamine -1-phosphate transferase (rxn08040), EC 2.7.8.33
   UDP-N-acetylglucosamine + Undecaprenylphosphate <-> UMP + Undecaprenyl diphospho N-acetyl-glucosamine  (cytosol)

lactose degradation II
1. 3-Ketolactose galactohydrolase (rxn03273), EC 3.2.1.23
   H2O + 3-Ketolactose -> beta-D-Glucose + 3-Keto-beta-D-galactose  (cytosol)

Phenylpropanoid biosynthesis
1. beta-D-Glucosyl-2-coumarinate glucohydrolase (rxn03402), EC 3.2.1.21
   H2O + beta-D-Glucosyl-2-coumarinate -> D-Glucose + 2-Coumarinate  (cytosol)
2. S-adenosyl-L-methionine:caffeoyl-CoA 3-O-methyltransferase (rxn04432), EC 2.1.1.104
   S-Adenosyl-L-methionine + 5-Hydroxyferuloyl-CoA <-> S-Adenosyl-homocysteine + H+ + Sinapoyl-CoA  (cytosol)

Chlorocyclohexane and chlorobenzene degradation
1. Chloroacetic acid halidohydrolase (rxn03599), EC 3.8.1.2, 3.8.1.3
   H2O + Chloroacetic acid <-> H+ + Cl- + Glycolate  (cytosol)

acetyl-CoA fermentation to butanoate II
1. (S)-3-Hydroxybutanoyl-CoA:NADP+ oxidoreductase (rxn03861), EC 1.1.1.157
   NADPH + H+ + Acetoacetyl-CoA -> NADP + 3-Hydroxybutanoyl-CoA  (cytosol)

Butirosin and neomycin biosynthesis
1. FMNH2:NAD+ oxidoreductase (rxn03974), EC 1.5.1.29
   NADH + FMN + H+ -> NAD + FMNH2  (cytosol)
2. FMNH2:NADP+ oxidoreductase (rxn03975), EC 1.5.1.29
   NADPH + FMN + H+ -> NADP + FMNH2  (cytosol)

Biosynthesis of ansamycins
1. sedoheptulose-7-phosphate:D-glyceraldehyde-3-phosphate (rxn04443), EC 2.2.1.1
   ribose-5-phosphate + Aminofructose 6-phosphate -> Sedoheptulose7-phosphate + Iminoerythrose 4-phosphate  (cytosol)

Naphthalene degradation
1. alcohol:NAD+ oxidoreductase (rxn04726), EC 1.1.1.1
   NADH + H+ + 1-Naphthaldehyde -> NAD + 1-Naphthalenemethanol  (cytosol)
2. alcohol:NAD+ oxidoreductase (rxn04736), EC 1.1.1.1
   NADH + H+ + 2-Naphthaldehyde -> NAD + (2-Naphthyl)methanol  (cytosol)

Caprolactam degradation
1. dicarboxylate acyl-coa dehydrogenase (c6:0) (rxn04752), EC 1.3.99.-
   FADH2 + 5-Carboxy-2-pentenoyl-CoA -> FAD + Adipyl-CoA  (cytosol)

Metabolism of xenobiotics by cytochrome P450
1. 1,2-Dihydronaphthalene-1,2-diol dehydrogenase (rxn04822), EC 1.3.1.20
   NADP + 1,2-Dihydronaphthalene-1,2-diol -> NADPH + H+ + 1,2-Naphthalenediol  (cytosol)

Arachidonic acid metabolism
1. Glutathione: 5-HPETE oxidoreductase (rxn04840), EC 1.11.1.9
   2 GSH + 5(S)-HPETE -> H2O + Oxidized glutathione + 5-HETE  (cytosol)
2. Glutathione: 15-HPETE oxidoreductase (rxn04841), EC 1.11.1.9
   2 GSH + 15(S)-HPETE -> H2O + Oxidized glutathione + 15(S)-HETE  (cytosol)

colanic acid building blocks biosynthesis
1. rxn04865, EC 1.1.1.271
   GDP-4-dehydro-D-rhamnose <-> GDP-4-keto-6-L-deoxygalactose  (cytosol)

adenosylcobalamin biosynthesis II (aerobic)
1. S-adenosyl-L-methionine:precorrin-1 C-methyltransferase (rxn05006), EC 2.1.1.107
   S-Adenosyl-homocysteine + H+ + Precorrin 2 -> S-Adenosyl-L-methionine + Precorrin 1  (cytosol)
2. S-adenosyl-L-methionine:uroporphyrinogen-III C-methyltransferase (rxn05005), EC 2.1.1.107
   S-Adenosyl-homocysteine + H+ + Precorrin 1 -> S-Adenosyl-L-methionine + UroporphyrinogenIII  (cytosol)

kojibiose degradation
1. 2-alpha-D-glucosyl-D-glucose:phosphate beta-D-glucosyltransferase (rxn05025), EC 2.4.1.230
   Phosphate + H+ + 2-alpha-D-Glucosyl-D-glucose <-> D-Glucose + beta-D-Glucose 1-phosphate  (cytosol)

superpathway of L-arginine and L-ornithine degradation
1. rxn05118, EC 2.6.1.82
   4-Aminobutanal -> H2O + 1-Pyrroline  (cytosol)

long-chain fatty acid activation
1. fatty-acid--CoA ligase (tetradecanoate) (rxn05736), EC 6.2.1.3
   ATP + CoA + H+ + Myristic acid -> PPi + AMP + Myristoyl-CoA  (cytosol)

N-Glycan biosynthesis
1. CTP:dolichol O-phosphotransferase (rxn05920), EC 2.7.1.108
   CTP + Dolichol -> CDP + Dolichyl phosphate  (cytosol)
2. GDPmannose:dolichyl-phosphate O-beta-D-mannosyltransferase (rxn05918), EC 2.4.1.83
   GDP-mannose + Dolichyl phosphate <-> GDP + Dolichyl phosphate D-mannose  (cytosol)

S-adenosyl-L-methionine cycle I
1. S-(5-deoxy-D-ribos-5-yl)-L-homocysteine homocysteine-lyase (rxn05958), EC 4.4.1.21
   S-Ribosylhomocysteine -> Homocysteine + 4-5-dihydroxy-2-3-pentanedione  (cytosol)

Ether lipid metabolism
1. Acetyl-CoA:1-alkyl-sn-glycero-3-phosphate 2-O-acetyltransferase (rxn06664), EC 2.3.1.51
   Acyl-CoA + 1-Alkyl-sn-glycero-3-phosphate -> CoA + 2-Acyl-1-alkyl-sn-glycero-3-phosphate  (cytosol)

Glycosphingolipid biosynthesis - ganglio series
1. N-Acetyl-D-galactosaminyl-(N-acetylneuraminyl)-D-galactosyl-D- (rxn06737), EC 3.2.1.52
   H2O + GM2 -> N-Acetyl-D-chondrosamine + GM3  (cytosol)

UREA CYCLE
1. rxn07456, EC 6.3.5.5
   2 ATP + NH3 + H2CO3 -> 2 ADP + Phosphate + H+ + Carbamoylphosphate  (cytosol)

vancomycin resistance I
1. D-Ala-D-Ala dipeptidase (rxn07466), EC 3.4.13.22, 3.4.17.14
   H2O + Ala-Ala <-> 2 D-Alanine  (cytosol)

Biosynthesis of unsaturated fatty acids
1. rxn07573, EC 1.1.1.-
   NADPH + H+ + 3-Oxostearoyl-CoA -> NADP + 3-Hydroxystearoyl-CoA  (cytosol)

Styrene degradation
1. phenylacetonitrile aminohydrolase (rxn07645), EC 3.5.5.1
   NH3 + PACT -> 2 H2O + H+ + Benzyl cyanide  (cytosol)

superpathway of cytosolic glycolysis (plants), pyruvate dehydrogenase and TCA cycle
1. 2-Oxogluterate dehydrogenase (rxn08094), EC 1.2.4.2, 1.8.1.4, 2.3.1.61
   NAD + CoA + 2-Oxoglutarate -> NADH + CO2 + Succinyl-CoA  (cytosol)

superpathway of fatty acid biosynthesis II (plant)
1. enoyl-[acyl-carrier-protein] reductase (NADH) (n-C16:0) (rxn08392), EC 1.3.1.9
   NADH + H+ + (2E)-Hexadecenoyl-[acp] -> NAD + Palmitoyl-ACP  (cytosol)

palmitate biosynthesis I (animals and fungi)
1. enoyl-[acyl-carrier-protein] reductase (NADPH) (n-C16:0) (rxn08393), EC 1.3.1.10
   NADPH + H+ + (2E)-Hexadecenoyl-[acp] -> NADP + Palmitoyl-ACP  (cytosol)

superpathway of branched chain amino acid biosynthesis
1. ketol-acid reductoisomerase (2-Acetolactate) (rxn08764), EC 1.1.1.86
   NADPH + H+ + 2-Aceto-2-hydroxybutanoate -> NADP + 2,3-Dihydroxy-3-methylvalerate  (cytosol)

spermine and spermidine degradation I
1. Spermidine acetyltransferase (rxn09264), EC 2.3.1.57
   Acetyl-CoA + Spermidine -> CoA + H+ + N1-Acetylspermidine  (cytosol)

superpathway of phospholipid biosynthesis I (bacteria)
1. stearoyl-glycerol-3-phosphate O-acyltransferase (rxn10204), EC 2.3.1.15
   Glycerol-3-phosphate + strcoa -> CoA + 1-octadecanoyl-sn-glycerol 3-phosphate  (cytosol)

Flavone and flavonol biosynthesis
1. beta-D-glucuronoside glucuronosohydrolase (rxn11513), EC 3.2.1.31
   H2O + Luteolin 7-O-[beta-D-glucuronosyl-(1->2)-beta-D-glucuronide]-4'-O-beta-D- glucuronide -> Glucuronate + Luteolin 7-O-beta-D-diglucuronide  (cytosol)

1,5-anhydrofructose degradation
1. 1,5-anhydro-D-mannitol:NADP+ oxidoreductase (rxn11728), EC 1.1.1.292
   NADPH + H+ + 1,5-Anhydro-D-fructose -> NADP + 1,5-Anhydro-D-mannitol  (cytosol)

sulfide oxidation III (persulfide dioxygenase)
1. S-sulfanylglutathione:oxygen oxidoreductase (rxn14050), EC 1.13.11.18
   H2O + O2 + S-Sulfanylglutathione -> GSH + Sulfite  (cytosol)

ketogluconate metabolism
1. 2-dehydro-L-idonate:NADP+ 5-oxidoreductase (rxn14063), EC 1.1.1.274
   NADP + L-Sorbosonate <-> NADPH + H+ + 2,5-diketo-D-gluconate  (cytosol)

ATP biosynthesis
1. ATP synthase (four protons for one ATP) (periplasm) (rxn08173), EC 3.6.3.14, 7.1.2.2
   ADP [cytosol] + Phosphate [cytosol] + 4 H+ [extracellularC] -> H2O [cytosol] + ATP [cytosol] + 3 H+ [cytosol]

L-leucine degradation I
1. 4-Methyl-2-oxopentanoate:NAD+ oxidoreductase (rxn01207_1), EC 1.2.1.25
   ADP + Phosphate + Isovaleryl-CoA -> ATP + CoA + Isovaleric acid  (cytosol)